LOXL2: predicted functional interactions
Reactome functional interaction network. Organism: Homo sapiens.

LOXL2 has a predicted functional interaction (classifier score) with COL5A1 (0.90).